Protein lipoylation via endogenous pathway in Mycobacterium ahvazicum

Class: Protein modification. Proteins placed by automatic annotation (unreviewed entries).

Other members. Genes: MAAFP003_3413 (A0A2K4YD74)
